A KEGG organism pathway
Organism: Dictyostelium purpureum (cellular slime mold) (Eukaryotes > Protists > Amoebozoa > Dictyostelia)
Derived from the reference map by orthology, which does not show that the pathway is active here.

[Genes]
DICPUDRAFT_52118: proteasome subunit alpha type 1 [K02725; EC 3.4.25.1]
DICPUDRAFT_46256: proteasome subunit alpha type 2 [K02726; EC 3.4.25.1]
DICPUDRAFT_49777: 20S proteasome subunit alpha-3 [K02727; EC 3.4.25.1]
DICPUDRAFT_92891: proteasome subunit alpha type 4 [K02728; EC 3.4.25.1]
DICPUDRAFT_49129: proteasome subunit alpha type 5 [K02729; EC 3.4.25.1]
DICPUDRAFT_74767: hypothetical protein [K02729; EC 3.4.25.1]
DICPUDRAFT_94275: proteasome subunit alpha type 6 [K02730; EC 3.4.25.1]
DICPUDRAFT_48337: proteasome subunit alpha type 7 [K02731; EC 3.4.25.1]
DICPUDRAFT_45058: hypothetical protein [K02732; EC 3.4.25.1]
DICPUDRAFT_46345: hypothetical protein [K02734; EC 3.4.25.1]
DICPUDRAFT_48061: proteasome subunit beta type 3 [K02735; EC 3.4.25.1]
DICPUDRAFT_75973: hypothetical protein [K02736; EC 3.4.25.1]
DICPUDRAFT_55023: proteasome subunit beta type 5 [K02737; EC 3.4.25.1]
DICPUDRAFT_94661: proteasome subunit beta type 6 [K02738; EC 3.4.25.1]
DICPUDRAFT_45029: proteasome subunit beta type 7 [K02739; EC 3.4.25.1]
DICPUDRAFT_55026: 26S proteasome regulatory subunit S2 [K03028]
DICPUDRAFT_44919: hypothetical protein [K03029]
DICPUDRAFT_51261: 26S proteasome non-ATPase regulatory subunit 14 [K03030]
DICPUDRAFT_49021: hypothetical protein [K03031]
DICPUDRAFT_47236: 26S proteasome regulatory subunit S1 [K03032]
DICPUDRAFT_98819: hypothetical protein [K03033]
DICPUDRAFT_84782: hypothetical protein [K03035]
DICPUDRAFT_92892: 26S proteasome non-ATPase regulatory subunit 11 [K03036]
DICPUDRAFT_53005: 26S proteasome non-ATPase regulatory subunit 6 [K03037]
DICPUDRAFT_150779: 26S proteasome non-ATPase regulatory subunit 7 [K03038]
DICPUDRAFT_45610: 26S proteasome non-ATPase regulatory subunit 13 [K03039]
DICPUDRAFT_96551: 26S proteasome ATPase 2 subunit [K03061]
DICPUDRAFT_98837: 26S proteasome ATPase 1 subunit [K03062]
DICPUDRAFT_92867: hypothetical protein [K03063]
DICPUDRAFT_97252: 26S protease regulatory subunit S10B [K03064]
DICPUDRAFT_55753: 26S proteasome ATPase 3 subunit [K03065]
DICPUDRAFT_91882: 26S proteasome subunit ATPase 5 [K03066]
DICPUDRAFT_148855: hypothetical protein [K06691]
DICPUDRAFT_35527: hypothetical protein [K06693]
DICPUDRAFT_36346: hypothetical protein [K06698]
DICPUDRAFT_147828: hypothetical protein [K06699]
DICPUDRAFT_160449: hypothetical protein [K06700]
DICPUDRAFT_95477: hypothetical protein [K10881]
DICPUDRAFT_92218: hypothetical protein [K11599]

Name of this pathway: Proteasome - Dictyostelium purpureum (cellular slime mold)
KEGG pathway dpp03050
Class: Genetic Information Processing > Folding, sorting and degradation
